A KEGG organism pathway
Organism: Candidatus Sarcina troglodytae (Prokaryotes > Bacteria > Clostridia > Sarcina)
The steps and any description are KEGG's general ones. This genome's genes are matched to them by orthology.

Reaction sequence 1:
Step 1: Pantothenate => D-4'-Phosphopantothenate. ATP + Pantothenate <=> ADP + D-4'-Phosphopantothenate (R03018, EC 2.7.1.33). Catalysed by type III pantothenate kinase: HH195_10035.
Step 2: D-4'-Phosphopantothenate => (R)-4'-Phosphopantothenoyl-L-cysteine. CTP + D-4'-Phosphopantothenate + L-Cysteine <=> CMP + Diphosphate + (R)-4'-Phosphopantothenoyl-L-cysteine (R04231, EC 6.3.2.5). Catalysed by phosphopantothenoylcysteine decarboxylase / phosphopantothenate---cysteine ligase: coaBC (HH195_07020).
Step 3: (R)-4'-Phosphopantothenoyl-L-cysteine => Pantetheine 4'-phosphate. (R)-4'-Phosphopantothenoyl-L-cysteine <=> Pantetheine 4'-phosphate + CO2 (R03269, EC 4.1.1.36). Catalysed by phosphopantothenoylcysteine decarboxylase / phosphopantothenate---cysteine ligase: coaBC.
Step 4: Pantetheine 4'-phosphate <=> Dephospho-CoA. ATP + Pantetheine 4'-phosphate <=> Diphosphate + Dephospho-CoA (R03035, EC 2.7.7.3). Catalysed by pantetheine-phosphate adenylyltransferase: coaD (HH195_06935).
Step 5: Dephospho-CoA => CoA. ATP + Dephospho-CoA <=> ADP + CoA (R00130, EC 2.7.1.24). Catalysed by dephospho-CoA kinase: HH195_08105.

Reaction sequence 2 (genes listed for only part of it):
Step 1: L-Valine <=> 3-Methyl-2-oxobutanoic acid. L-Valine + 2-Oxoglutarate <=> 3-Methyl-2-oxobutanoic acid + L-Glutamate (R01214, EC 2.6.1.42). Catalysed by branched-chain amino acid aminotransferase: HH195_05730.
Step 2: 3-Methyl-2-oxobutanoic acid => 2-Dehydropantoate. 5,10-Methylenetetrahydrofolate + 3-Methyl-2-oxobutanoic acid + H2O <=> Tetrahydrofolate + 2-Dehydropantoate (R01226, EC 2.1.2.11). Catalysed by 3-methyl-2-oxobutanoate hydroxymethyltransferase: panB (HH195_00090).
Step 3: 2-Dehydropantoate <=> (R)-Pantoate. Reaction R02472. No gene is listed for this step.
Step 4: New starting compound: L-Aspartate => beta-Alanine. L-Aspartate <=> beta-Alanine + CO2 (R00489, EC 4.1.1.11). Catalysed by aspartate 1-decarboxylase: HH195_00100.
Step 5: (R)-Pantoate + beta-Alanine => Pantothenate. ATP + (R)-Pantoate + beta-Alanine <=> AMP + Diphosphate + Pantothenate (R02473, EC 6.3.2.1). Catalysed by pantoate--beta-alanine ligase: HH195_00095.

Further reactions:
- 3-Aminopropanal => beta-Alanine. 3-Aminopropanal + NAD+ + H2O <=> beta-Alanine + NADH + H+ (R00904, EC 1.2.1.3). Catalysed by aldehyde dehydrogenase (NAD+): HH195_04950.
- CoA + Apo-[acyl-carrier protein] => Acyl-carrier protein + Adenosine 3',5'-bisphosphate. CoA + Apo-[acyl-carrier protein] <=> Adenosine 3',5'-bisphosphate + Acyl-carrier protein (R01625, EC 2.7.8.7). Catalysed by holo-[acyl-carrier protein] synthase: HH195_00750.
- Pantetheine => Pantetheine 4'-phosphate. ATP + Pantetheine <=> ADP + Pantetheine 4'-phosphate (R02971, EC 2.7.1.33). Catalysed by type III pantothenate kinase: HH195_10035.
- N-((R)-Pantothenoyl)-L-cysteine => (R)-4'-Phosphopantothenoyl-L-cysteine. ATP + N-((R)-Pantothenoyl)-L-cysteine <=> ADP + (R)-4'-Phosphopantothenoyl-L-cysteine (R04391, EC 2.7.1.33). Catalysed by type III pantothenate kinase: HH195_10035.

The pathway described above: Pantothenate and CoA biosynthesis - Candidatus Sarcina troglodytae
KEGG pathway sarj00770
Class: Metabolism > Metabolism of cofactors and vitamins

Modules complete in this genome:
- Coenzyme A biosynthesis, pantothenate => CoA (M00120)
